Organism: Epilithonimonas hispanica. Proteins placed by automatic annotation (unreviewed entries).

Sub-pathway: FAD from FMN
Step 1 of 1: FAD synthase (EC 2.7.7.2); riboflavin kinase (EC 2.7.1.26). Genes: DRF58_05155 (A0A3D9D188)
  FMN + ATP + H(+) = FAD + diphosphate [RHEA:17237]
  riboflavin + ATP = FMN + ADP + H(+) [RHEA:14357]

Pathway: FAD biosynthesis (cofactor biosynthesis) in Epilithonimonas hispanica.
